MapMan bin: RNA processing > pre-mRNA splicing > spliceosome-associated non-snRNP MOS4-associated complex (MAC) > associated components > component SYF2
Species: Gossypium hirsutum
Database: MapMan bin assignment (PLAZA 5.0)
Identifier: 16.2.5.2.7
Parent bin: RNA processing > pre-mRNA splicing > spliceosome-associated non-snRNP MOS4-associated complex (MAC) > associated components

Genes assigned to this bin (4):
- Gohir.A01G169500
- Gohir.A04G131300
- Gohir.D01G160600
- Gohir.D04G167700
